Glycine biosynthesis in Marinicella litoralis

Class: Amino-acid biosynthesis. Proteins placed by automatic annotation (unreviewed entries).

Sub-pathway: glycine from L-serine
Step 1 of 1: glycine hydroxymethyltransferase (EC 2.1.2.1). Genes: glyA (C8D91_0291, A0A4R6XY50)
  (6R)-5,10-methylene-5,6,7,8-tetrahydrofolate + glycine + H2O = (6S)-5,6,7,8-tetrahydrofolate + L-serine [RHEA:15481]
